Organism: Miscanthus sinensis
Source: MapMan bin assignment (PLAZA 5.0)

Genes assigned to this bin (6):
Misin01G473800, Misin12G213900, Misin11G181800, Misin19G094600, Misin14G089300, Misin18G095600

MapMan bin: RNA biosynthesis > RNA polymerase II-dependent transcription > RNA polymerase-II phosphorylation/dephosphorylation > CTDK-I protein kinase complex > T-class cyclin regulatory component
Identifier: 15.3.2.1.2
Parent bin: RNA biosynthesis > RNA polymerase II-dependent transcription > RNA polymerase-II phosphorylation/dephosphorylation > CTDK-I protein kinase complex
